Carnitine biosynthesis in Leucosporidium creatinivorum

Class: Amine and polyamine biosynthesis. Proteins placed by automatic annotation (unreviewed entries).

Member: trimethyllysine dioxygenase (EC 1.14.11.8). Genes: BCR35DRAFT_282976 (A0A1Y2E269)
  N(6),N(6),N(6)-trimethyl-L-lysine + 2-oxoglutarate + O2 = (3S)-3-hydroxy-N(6),N(6),N(6)-trimethyl-L-lysine + succinate + CO2 [RHEA:14181]
